A KEGG organism pathway
Organism: Bremerella sp. P1 (Prokaryotes > Bacteria > Planctomycetota > Bremerella)
Genes are placed on KEGG's reference pathway by orthology. The organism may not use every step.

## Reaction sequence 1
1. L-Glutamyl-tRNA(Glu) => (S)-4-Amino-5-oxopentanoate. L-Glutamyl-tRNA(Glu) + NADPH + H+ <=> (S)-4-Amino-5-oxopentanoate + tRNA(Glu) + NADP+ (R04109, EC 1.2.1.70). Catalysed by glutamyl-tRNA reductase: hemA (PSR63_17410).
2. (S)-4-Amino-5-oxopentanoate => 5-Aminolevulinate. 5-Aminolevulinate <=> (S)-4-Amino-5-oxopentanoate (R02272, EC 5.4.3.8). Catalysed by glutamate-1-semialdehyde 2,1-aminomutase: PSR63_21160, hemL (PSR63_23080).
3. 5-Aminolevulinate => Porphobilinogen. 2 5-Aminolevulinate <=> Porphobilinogen + 2 H2O (R00036, EC 4.2.1.24). Catalysed by porphobilinogen synthase: hemB (PSR63_08345).
4. Porphobilinogen => Hydroxymethylbilane. 4 Porphobilinogen + H2O <=> Hydroxymethylbilane + 4 Ammonia (R00084, EC 2.5.1.61). Catalysed by hydroxymethylbilane synthase: hemC (PSR63_15155).
5. Hydroxymethylbilane => Uroporphyrinogen III. Hydroxymethylbilane <=> Uroporphyrinogen III + H2O (R03165, EC 4.2.1.75). Catalysed by uroporphyrinogen III methyltransferase / synthase: cobA (PSR63_02220).
6. Uroporphyrinogen III => Coproporphyrinogen III. Uroporphyrinogen III <=> Coproporphyrinogen III + 4 CO2 (R03197, EC 4.1.1.37). Catalysed by uroporphyrinogen decarboxylase: hemE (PSR63_10540).
7. Coproporphyrinogen III => Coproporphyrin III. Coproporphyrinogen III + 3 Oxygen <=> Coproporphyrin III + 3 Hydrogen peroxide (R04178, EC 1.3.3.15). Catalysed by protoporphyrinogen/coproporphyrinogen III oxidase: hemG (PSR63_19780).
8. Coproporphyrin III => Fe-coproporphyrin III. Fe-coproporphyrin III + 2 H+ <=> Coproporphyrin III + Fe2+ (R11329, EC 4.99.1.9). Catalysed by protoporphyrin/coproporphyrin ferrochelatase: PSR63_14990.
9. Fe-coproporphyrin III => Heme. Fe-coproporphyrin III + 2 Hydrogen peroxide <=> Heme + 2 CO2 + 4 H2O (R11522, EC 1.3.98.5). Catalysed by hydrogen peroxide-dependent heme synthase: PSR63_22225.

## Reaction sequence 2 (genes listed for only part of it)
1. L-Glutamate => L-Glutamyl-tRNA(Glu). tRNA(Glu) + L-Glutamate + ATP <=> L-Glutamyl-tRNA(Glu) + Diphosphate + AMP (R05578, EC 6.1.1.17). Catalysed by glutamyl-tRNA synthetase: gltX (PSR63_04245).
2. L-Glutamyl-tRNA(Glu) => (S)-4-Amino-5-oxopentanoate. Reaction R04109 (hemA), as in step 1 of reaction sequence 1.
3. (S)-4-Amino-5-oxopentanoate => 5-Aminolevulinate. Reaction R02272 (PSR63_21160, hemL), as in step 2 of reaction sequence 1.
4. 5-Aminolevulinate => Porphobilinogen. Reaction R00036 (hemB), as in step 3 of reaction sequence 1.
5. Porphobilinogen => Hydroxymethylbilane. Reaction R00084 (hemC), as in step 4 of reaction sequence 1.
6. Hydroxymethylbilane => Uroporphyrinogen III. Reaction R03165 (cobA), as in step 5 of reaction sequence 1.
7. Uroporphyrinogen III => Coproporphyrinogen III. Reaction R03197 (hemE), as in step 6 of reaction sequence 1.
8. Coproporphyrinogen III => Protoporphyrinogen IX. Reaction R03220 or R06895. No gene is listed for this step.
9. Protoporphyrinogen IX => Protoporphyrin. Protoporphyrinogen IX + 3 Oxygen <=> Protoporphyrin + 3 Hydrogen peroxide (R03222, EC 1.3.3.4). Catalysed by protoporphyrinogen/coproporphyrinogen III oxidase: hemG.
10. Protoporphyrin => Heme. Protoporphyrin + Fe2+ <=> Heme + 2 H+ (R00310, EC 4.98.1.1). Catalysed by protoporphyrin/coproporphyrin ferrochelatase: PSR63_14990.

## Further reactions
* Uroporphyrinogen III => Precorrin 2. 2 S-Adenosyl-L-methionine + Uroporphyrinogen III <=> 2 S-Adenosyl-L-homocysteine + Precorrin 2 (R03194, EC 2.1.1.107). Catalysed by uroporphyrinogen III methyltransferase / synthase: cobA.
* Cobalt-dihydro-precorrin 6 => Cobalt-precorrin 7. Cobalt-dihydro-precorrin 6 + S-Adenosyl-L-methionine <=> Cobalt-precorrin 7 + S-Adenosyl-L-homocysteine + CO2 (R07774, EC 2.1.1.196). Catalysed by precorrin-6B C5,15-methyltransferase / cobalt-precorrin-6B C5,C15-methyltransferase: cbiE (PSR63_21910).
* Cobalt-precorrin 7 => Cobalt-precorrin 8. Cobalt-precorrin 7 + S-Adenosyl-L-methionine <=> Cobalt-precorrin 8 + S-Adenosyl-L-homocysteine (R07775, EC 2.1.1.289). Catalysed by precorrin-6B C5,15-methyltransferase / cobalt-precorrin-6B C5,C15-methyltransferase: cbiE.
* Precorrin 6Y => Precorrin 8X. 2 S-Adenosyl-L-methionine + Precorrin 6Y <=> 2 S-Adenosyl-L-homocysteine + Precorrin 8X + CO2 (R05149, EC 2.1.1.132). Catalysed by precorrin-6B C5,15-methyltransferase / cobalt-precorrin-6B C5,C15-methyltransferase: cbiE.
* Cob(II)yrinate a,c diamide => Adenosyl cobyrinate a,c diamide. 2 ATP + 2 Cob(II)yrinate a,c diamide + [Reduced NADPH---hemoprotein reductase] <=> 2 Triphosphate + 2 Adenosyl cobyrinate a,c diamide + [Oxidized NADPH---hemoprotein reductase] (R12184, EC 2.5.1.17). Catalysed by cob(I)alamin adenosyltransferase: PSR63_00670.
* Cob(I)yrinate a,c diamide => Adenosyl cobyrinate a,c diamide. Cob(I)yrinate a,c diamide + ATP <=> Adenosyl cobyrinate a,c diamide + Triphosphate (R05220, EC 2.5.1.17). Catalysed by cob(I)alamin adenosyltransferase: PSR63_00670.
* Uroporphyrinogen I => Coproporphyrinogen I. Uroporphyrinogen I <=> Coproporphyrinogen I + 4 CO2 (R04972, EC 4.1.1.37). Catalysed by uroporphyrinogen decarboxylase: hemE.
* Protoporphyrin => Magnesium protoporphyrin. ATP + Protoporphyrin + Magnesium cation + H2O <=> ADP + Orthophosphate + Magnesium protoporphyrin + 2 H+ (R03877, EC 6.6.1.1). Catalysed by magnesium chelatase subunit I: PSR63_03345.
* Fe2+ => Fe3+. Oxygen + 4 Fe2+ + 4 H+ <=> 4 Fe3+ + 2 H2O (R00078, EC 1.16.3.1). Catalysed by bacterioferritin: PSR63_02705, PSR63_26865.
* Heme => Heme O. Heme + H2O + trans,trans-Farnesyl diphosphate <=> Heme O + Diphosphate (R07411, EC 2.5.1.141). Catalysed by heme o synthase: cyoE (PSR63_04895).
* Heme O => Heme A. Heme O + H2O + 2 Acceptor <=> Heme A + 2 Reduced acceptor (R07412, EC 1.17.99.9). Catalysed by heme a synthase: PSR63_04900.
* Cob(I)alamin => Cobamide coenzyme. ATP + Cob(I)alamin <=> Triphosphate + Cobamide coenzyme (R01492, EC 2.5.1.17). Catalysed by cob(I)alamin adenosyltransferase: PSR63_00670.
* Cobinamide => Adenosyl cobinamide. ATP + Cobinamide <=> Triphosphate + Adenosyl cobinamide (R07268, EC 2.5.1.17). Catalysed by cob(I)alamin adenosyltransferase: PSR63_00670.

The pathway described above: Porphyrin metabolism - Bremerella sp. P1
KEGG pathway brem00860
Class: Metabolism > Metabolism of cofactors and vitamins

## Modules complete in this genome
* Heme biosynthesis, bacteria, glutamyl-tRNA => coproporphyrin III => heme (M00926)
